A KEGG organism pathway
Organism: Macrotis lagotis (bilby) (Eukaryotes > Animals > Mammals > other Metatheria)
Derived from the reference map by orthology, which does not show that the pathway is active here.
Only part of this genome's gene assignments is listed here.

[Interactions and regulation (reference wiring, genes placed by orthology)]
HRAS activates BRAF/RAF1/ARAF.
BRAF/RAF1/ARAF activates MAP2K1/MAP2K2/141522752 [MAP2K1] by phosphorylation.
MAP2K1/MAP2K2/141522752 [MAP2K1] activates MAPK3/MAPK1 by phosphorylation.
MAPK3/MAPK1 activates RPS6KA5 by phosphorylation.
FGFR3 acts indirectly on HRAS/KRAS/NRAS.
HRAS/KRAS/NRAS activates BRAF/RAF1/ARAF.
RASSF1 has lost its interaction with HRAS/KRAS/NRAS.
DAPK3 group (DAPK3, DAPK1, DAPK2, 141500655 [DAPK]) has lost its interaction with MAPK3/MAPK1.
MDM2 inhibits TP53.
CDKN1A has lost its interaction with the complex of CDK4 + CCND1.
The complex of CDK4 + CCND1 phosphorylates RB1.
E2F1/E2F2/E2F3 dissociates from RB1.
EGF activates ERBB2 and EGFR.

[Genes]
TYMP (141515510): thymidine phosphorylase [K00758; EC 2.4.2.4]
MMP2 (141505455): matrix metalloproteinase-2 (gelatinase A) [K01398; EC 3.4.24.24]
CDK4 (141515031): cyclin-dependent kinase 4 [K02089; EC 2.7.11.22]
HRAS (141518566): GTPase HRas [K02833]
EGF (141517562): epidermal growth factor [K04357]
EGFR (141496130): epidermal growth factor receptor [K04361; EC 2.7.10.1]
BRAF (141492855): B-Raf proto-oncogene serine/threonine-protein kinase [K04365; EC 2.7.11.1]
RAF1 (141496234): RAF proto-oncogene serine/threonine-protein kinase [K04366; EC 2.7.11.1]
MAP2K1 (141521659): mitogen-activated protein kinase kinase 1 [K04368; EC 2.7.12.2]
141522752: mitogen-activated protein kinase kinase 1 [K04368; EC 2.7.12.2]
MAP2K2 (141500645): mitogen-activated protein kinase kinase 2 [K04369; EC 2.7.12.2]
MAPK3 (141495705): mitogen-activated protein kinase 1/3 [K04371; EC 2.7.11.24]
MAPK1 (141502056): mitogen-activated protein kinase 1/3 [K04371; EC 2.7.11.24]
MYC (141498733): Myc proto-oncogene protein [K04377]
RPS6KA5 (141522243): ribosomal protein S6 kinase alpha-5 [K04445; EC 2.7.11.1]
TP53 (141514581): tumor protein p53 [K04451]
CCND1 (141518657): G1/S-specific cyclin-D1 [K04503]
ERBB2 (141513829): receptor tyrosine-protein kinase erbB-2 [K05083; EC 2.7.10.1]
FGFR3 (141518174): fibroblast growth factor receptor 3 [K05094; EC 2.7.10.1]
CDH1 (141497797): cadherin 1, type 1, E-cadherin [K05689]
SRC (141505773): tyrosine-protein kinase Src [K05704; EC 2.7.10.2]
RB1 (141508468): retinoblastoma-associated protein [K06618]
E2F3 (141502290): transcription factor E2F3 [K06620]
CDKN1A (141523321): cyclin-dependent kinase inhibitor 1A [K06625]
MDM2 (141514928): E3 ubiquitin-protein ligase Mdm2 [K06643; EC 2.3.2.27]
KRAS (141493218): GTPase KRas [K07827]
NRAS (141488434): GTPase NRas [K07828]
HBEGF (141506262): heparin-binding EGF-like growth factor [K08523]
DAPK3 (141500650): death-associated protein kinase [K08803; EC 2.7.11.1]
141500655: death-associated protein kinase [K08803; EC 2.7.11.1]
DAPK1 (141502919): death-associated protein kinase [K08803; EC 2.7.11.1]
DAPK2 (141521614): death-associated protein kinase [K08803; EC 2.7.11.1]
ARAF (141497907): A-Raf proto-oncogene serine/threonine-protein kinase [K08845; EC 2.7.11.1]
E2F2 (141508999): transcription factor E2F2 [K09389]
RASSF1 (141496020): Ras association domain-containing protein 1 [K09850]
THBS1 (141522015): thrombospondin 1 [K16857]
E2F1 (141505884): transcription factor E2F1 [K17454]
UPK3A (141515581): uroplakin-3a [K19520]

Name of this pathway: Bladder cancer - Macrotis lagotis (bilby)
KEGG pathway mlao05219
Class: Human Diseases > Cancer: specific types
